One subsystem of EMBL GEMs Jiangella alkaliphila DSM 45079, a genome-scale metabolic model of Jiangella alkaliphila DSM 45079: 81 reactions and 100 genes.
The model file names no subsystems; reactions are grouped by the subsystem or pathway that their identifiers have in BiGG, VMH, KEGG or MetaCyc, so a group may be only a fragment of its pathway.

reaction | equation | compartment | EC | gene rule | PMID
2 Phosphoglycolate transport inout via proton symport | H+ [extracellular space] + 2-Phosphoglycolate [extracellular space] <-> 2-Phosphoglycolate [cytosol] + H+ [cytosol] | several | - | - | -
L arabinitol transport via passive diffusion | L Arabinitol [extracellular space] <-> L Arabinitol [cytosol] | several | - | - | -
ACYSBMNt | Acetyl-cystine-bimane [cytosol] <-> Acetyl-cystine-bimane [extracellular space] | several | - | - | -
L-alanine transport via ABC system | ATP [cytosol] + H2O [cytosol] + L-Alanine [extracellular space] -> ADP [cytosol] + L-Alanine [cytosol] + H+ [cytosol] + Phosphate [cytosol] | several | - | WP_046769991.1 and WP_046771612.1 and WP_046772120.1 and WP_082155740.1 and WP_082155822.1 | -
L-arabinose transport via ABC system | ATP [cytosol] + H2O [cytosol] + L-Arabinose [extracellular space] -> ADP [cytosol] + L-Arabinose [cytosol] + H+ [cytosol] + Phosphate [cytosol] | several | 3.6.3.17 | WP_046770766.1 or (WP_046770282.1 and WP_063932657.1 and WP_082155554.1) | -
L-arabinose transport via proton symport | L-Arabinose [extracellular space] + H+ [extracellular space] <-> L-Arabinose [cytosol] + H+ [cytosol] | several | - | WP_046766500.1 | -
BMNt | Bimane [cytosol] <-> Bimane [extracellular space] | several | - | - | -
Calcium efflux  via ABC system | ATP [cytosol] + Calcium [cytosol] + H2O [cytosol] -> ADP [cytosol] + H+ [cytosol] + Phosphate [cytosol] + Calcium [extracellular space] | several | 3.6.3, 3.6.3.8 | WP_046770488.1 | -
Calcium transport inout via proton antiporter | Calcium [cytosol] + H+ [extracellular space] <-> H+ [cytosol] + Calcium [extracellular space] | several | - | - | -
Oligo-cellulose (6) transport via ABC system | ATP [cytosol] + H2O [cytosol] + Cellulose (n=6 repeating units) [extracellular space] -> ADP [cytosol] + H+ [cytosol] + Phosphate [cytosol] + Cellulose (n=6 repeating units) [cytosol] | several | - | - | -
Choline sulfate transport in via ABC system | ATP [cytosol] + H2O [cytosol] + Choline sulfate [extracellular space] -> ADP [cytosol] + H+ [cytosol] + Phosphate [cytosol] + Choline sulfate [cytosol] | several | - | - | -
Chloride transport via proton antiport (2:1) (periplasm) | H+ [cytosol] + 2 Chloride [extracellular space] <-> 2 Chloride [cytosol] + H+ [extracellular space] | several | - | - | -
Dodecanoate transport via proton symport | Dodecanoate (n-C12:0) [periplasm] + H+ [periplasm] -> Dodecanoate (n-C12:0) [cytosol] + H+ [cytosol] | several | - | - | -
Dextrin transport in via proton symport | H+ [extracellular space] + Dextrin [extracellular space] -> H+ [cytosol] + Dextrin [cytosol] | several | - | - | -
Iron (II) transport via ABC system | ATP [cytosol] + H2O [cytosol] + Fe2+ [extracellular space] -> ADP [cytosol] + Fe2+ [cytosol] + H+ [cytosol] + Phosphate [cytosol] | several | - | WP_046767481.1 or (WP_046768069.1 and WP_046768813.1) or (WP_046770755.1 and WP_046770757.1 and WP_082155531.1) | -
Iron (III) transport via ABC system | ATP [cytosol] + H2O [cytosol] + Fe3+ [extracellular space] -> ADP [cytosol] + Fe3+ [cytosol] + H+ [cytosol] + Phosphate [cytosol] | several | 3.6.3.30 | WP_046768069.1 and WP_046768813.1 | -
D galactose transport in via proton symport | D-Galactose [extracellular space] + H+ [extracellular space] -> D-Galactose [cytosol] + H+ [cytosol] | several | - | WP_046771268.1 | -
D-glucose transport via ABC system | ATP [cytosol] + H2O [cytosol] + D-Glucose [extracellular space] -> ADP [cytosol] + D-Glucose [cytosol] + H+ [cytosol] + Phosphate [cytosol] | several | 3.6.3.17 | WP_046768499.1 and WP_046768500.1 and WP_082155188.1 | -
D-glucose transport via PEP:Pyr PTS | Phosphoenolpyruvate [cytosol] + D-Glucose [extracellular space] -> D-Glucose 6-phosphate [cytosol] + Pyruvate [cytosol] | several | - | (WP_046767872.1 and WP_063932519.1) or (WP_046767872.1 and WP_046767873.1 and WP_063932519.1) | -
L-glutamine transport via ABC system | ATP [cytosol] + H2O [cytosol] + L-Glutamine [extracellular space] -> ADP [cytosol] + L-Glutamine [cytosol] + H+ [cytosol] + Phosphate [cytosol] | several | 3.6.3.21 | WP_046767640.1 and WP_046767641.1 and WP_046767642.1 and WP_046767643.1 | -
Glucan transport via ATP transporter | ATP [cytosol] + H2O [cytosol] + Beta-1,3/1,4-glucan (Barley, n=6, Glc beta1->3,4 Glc) [extracellular space] -> ADP [cytosol] + H+ [cytosol] + Phosphate [cytosol] + Beta-1,3/1,4-glucan (Barley, n=6, Glc beta1->3,4 Glc) [cytosol] | several | - | - | -
Glucan transport via ATP transporter | ATP [cytosol] + H2O [cytosol] + Beta-1,3/1,4-glucan (Barley, n=4, Glc beta1->3,4 Glc) [extracellular space] -> ADP [cytosol] + H+ [cytosol] + Phosphate [cytosol] + Beta-1,3/1,4-glucan (Barley, n=4, Glc beta1->3,4 Glc) [cytosol] | several | - | - | -
L glutamate transport via proton symport  reversible | L-Glutamate [extracellular space] + H+ [extracellular space] <-> L-Glutamate [cytosol] + H+ [cytosol] | several | - | WP_046769506.1 | -
Na+/glutamate symport | L-Glutamate [extracellular space] + Sodium [extracellular space] -> L-Glutamate [cytosol] + Sodium [cytosol] | several | - | WP_046769506.1 | -
Glycine betaine transport via ABC system | ATP [cytosol] + H2O [cytosol] + Glycine betaine [extracellular space] -> ADP [cytosol] + Glycine betaine [cytosol] + H+ [cytosol] + Phosphate [cytosol] | several | - | WP_046773038.1 and WP_046773061.1 and WP_083421258.1 | -
Glycine betaine transport via proton symport, reversible | Glycine betaine [extracellular space] + H+ [extracellular space] <-> Glycine betaine [cytosol] + H+ [cytosol] | several | - | WP_082155515.1 | -
Sn-Glycerol 3-phosphate transport via ABC system | ATP [cytosol] + H2O [cytosol] + Glycerol 3-phosphate [extracellular space] -> ADP [cytosol] + Glycerol 3-phosphate [cytosol] + H+ [cytosol] + Phosphate [cytosol] | several | 3.6.3.20 | (WP_046768800.1 and WP_082155362.1 and WP_082155554.1) or (WP_046767402.1 and WP_046767403.1 and WP_046771185.1 and WP_082155035.1) | -
Glycerol transport via uniport (facilitated diffusion) | Glycerol [extracellular space] -> Glycerol [cytosol] | several | - | WP_046769741.1 | -
Hexadecanoate transport via proton symport | H+ [periplasm] + Hexadecanoate (n-C16:0) [periplasm] -> H+ [cytosol] + Hexadecanoate (n-C16:0) [cytosol] | several | - | WP_046766906.1 | -
Hexanesulfonate transport via ABC system | ATP [cytosol] + H2O [cytosol] + Hexanesulfonate [extracellular space] -> ADP [cytosol] + H+ [cytosol] + Phosphate [cytosol] + Hexanesulfonate [cytosol] | several | - | - | -
L-isoleucine transport via ABC system | ATP [cytosol] + H2O [cytosol] + L-Isoleucine [extracellular space] -> ADP [cytosol] + H+ [cytosol] + L-Isoleucine [cytosol] + Phosphate [cytosol] | several | - | WP_046769991.1 and WP_046771612.1 and WP_046772120.1 and WP_082155740.1 and WP_082155822.1 | -
Inositol transport in via proton symport | H+ [extracellular space] + Myo-Inositol [extracellular space] <-> H+ [cytosol] + Myo-Inositol [cytosol] | several | - | - | -
Lactose transport via ABC system (import) | ATP [cytosol] + H2O [cytosol] + Lactose [extracellular space] -> ADP [cytosol] + H+ [cytosol] + Lactose [cytosol] + Phosphate [cytosol] | several | - | (WP_046766761.1 and WP_082154913.1 and WP_082155554.1) or (WP_046770906.1 and WP_063932611.1 and WP_082155562.1) | -
L-leucine transport via ABC system | ATP [cytosol] + H2O [cytosol] + L-Leucine [extracellular space] -> ADP [cytosol] + H+ [cytosol] + L-Leucine [cytosol] + Phosphate [cytosol] | several | - | WP_046769991.1 and WP_046771612.1 and WP_046772120.1 and WP_082155740.1 and WP_082155822.1 | -
L LACt3 | L-Lactate [cytosol] + H+ [extracellular space] -> H+ [cytosol] + L-Lactate [extracellular space] | several | - | WP_082154984.1 | -
Laminoribiose transport via ABC-transporter | ATP [cytosol] + H2O [cytosol] + Laminaribiose [extracellular space] -> ADP [cytosol] + H+ [cytosol] + Phosphate [cytosol] + Laminaribiose [cytosol] | several | - | - | -
L lysine transport out via proton antiport reversible | L-Lysine [cytosol] + H+ [extracellular space] -> H+ [cytosol] + L-Lysine [extracellular space] | several | - | WP_046771688.1 | -
Maltose transport via ABC system | ATP [cytosol] + H2O [cytosol] + Maltose [extracellular space] -> ADP [cytosol] + H+ [cytosol] + Maltose [cytosol] + Phosphate [cytosol] | several | 3.6.3.19 | (WP_046767107.1 and WP_046770548.1 and WP_046771817.1) or (WP_046767429.1 and WP_046767436.1 and WP_052762315.1) or (WP_046768499.1 and WP_046768500.1 and WP_082155188.1) or (WP_046769998.1 and WP_046770766.1 and WP_046773072.1) | -
MALTHPabc | ATP [cytosol] + H2O [cytosol] + Maltoheptaose [extracellular space] -> ADP [cytosol] + H+ [cytosol] + Maltoheptaose [cytosol] + Phosphate [cytosol] | several | - | WP_046768499.1 and WP_046768500.1 and WP_082155188.1 | -
L-methionine transport via ABC system | ATP [cytosol] + H2O [cytosol] + L-Methionine [extracellular space] -> ADP [cytosol] + H+ [cytosol] + L-Methionine [cytosol] + Phosphate [cytosol] | several | - | WP_046772846.1 and WP_046772847.1 and WP_046772848.1 | -
Magnesium transport in/out via permease (no H+) | Magnesium [extracellular space] -> Magnesium [cytosol] | several | - | WP_082155417.1 | -
Manganese transport via ABC system | ATP [cytosol] + H2O [cytosol] + Mn2+ [extracellular space] -> ADP [cytosol] + H+ [cytosol] + Mn2+ [cytosol] + Phosphate [cytosol] | several | 3.6.3.35 | (WP_046769842.1 and WP_046769843.1) or (WP_046770989.1 and WP_046770991.1 and WP_046770992.1) | -
Manganese transport in via proton symport | H+ [extracellular space] + Mn2+ [extracellular space] -> H+ [cytosol] + Mn2+ [cytosol] | several | - | WP_082155703.1 | -
Molybdate transport via ABC system | ATP [cytosol] + H2O [cytosol] + Molybdate [extracellular space] -> ADP [cytosol] + H+ [cytosol] + Molybdate [cytosol] + Phosphate [cytosol] | several | 3.6.3.29 | - | -
Methanesulfonate transport via ABC system | ATP [cytosol] + H2O [cytosol] + Methanesulfonate [extracellular space] -> ADP [cytosol] + H+ [cytosol] + Methanesulfonate [cytosol] + Phosphate [cytosol] | several | - | - | -
Sodium proton antiporter (H:NA is 2) | Sodium [cytosol] + 2 H+ [extracellular space] -> 2 H+ [cytosol] + Sodium [extracellular space] | several | - | WP_046768344.1 | -
O-antigen unit (O5) translocase | H+ [periplasm] + Undecaprenyl diphosphate galactose-rhamnose-mannose-abequose-acetyl [cytosol] -> H+ [cytosol] + Undecaprenyl diphosphate galactose-rhamnose-mannose-abequose-acetyl [periplasm] | several | - | - | -
O-antigen unit (O5) translocase | Undecaprenyl diphosphate galactose-rhamnose-mannose-abequose-acetyl [periplasm] -> Undecaprenyl diphosphate galactose-rhamnose-mannose-abequose-acetyl [extracellular space] | several | - | - | -
Octadecanoate transport via proton symport | H+ [periplasm] + Octadecanoate (n-C18:0) [periplasm] -> H+ [cytosol] + Octadecanoate (n-C18:0) [cytosol] | several | - | - | -
Octadecenoate transport via proton symport | H+ [periplasm] + Octadecenoate (n-C18:1) [periplasm] -> H+ [cytosol] + Octadecenoate (n-C18:1) [cytosol] | several | - | - | -
Pdima translocase | Phthiocerol dimycocerosate A (Mtb) [cytosol] -> Phthiocerol dimycocerosate A (Mtb) [extracellular space] | several | - | - | -
Phosphate transport via ABC system | ATP [cytosol] + H2O [cytosol] + Phosphate [extracellular space] -> ADP [cytosol] + H+ [cytosol] + 2 Phosphate [cytosol] | several | 3.6.3.27 | WP_046768314.1 or WP_082155408.1 | -
L-proline transport via ABC system | ATP [cytosol] + H2O [cytosol] + L-Proline [extracellular space] -> ADP [cytosol] + H+ [cytosol] + Phosphate [cytosol] + L-Proline [cytosol] | several | - | WP_046773038.1 and WP_046773061.1 and WP_083421258.1 | -
Raffinose transport in via proton symport | H+ [extracellular space] + Raffinose [extracellular space] -> H+ [cytosol] + Raffinose [cytosol] | several | - | - | -
D-ribose transport via ABC system | ATP [cytosol] + H2O [cytosol] + D-Ribose [extracellular space] -> ADP [cytosol] + H+ [cytosol] + Phosphate [cytosol] + D-Ribose [cytosol] | several | 3.6.3.17 | (WP_046768499.1 and WP_046768500.1 and WP_082155188.1) or (WP_046772743.1 and WP_046772744.1 and WP_046772745.1 and WP_046772746.1) | -
Sulfate transport in via proton symport | H+ [extracellular space] + Sulfate [extracellular space] -> H+ [cytosol] + Sulfate [cytosol] | several | - | WP_082155786.1 | -
Spermidine transport in via proton symport | H+ [periplasm] + Spermidine [periplasm] -> H+ [cytosol] + Spermidine [cytosol] | several | - | - | -
Sulfur diffusion | Sulfur [extracellular space] <-> Sulfur [cytosol] | several | - | none (spontaneous) | -
Succinate efflux via proton symport | H+ [cytosol] + Succinate [cytosol] -> H+ [extracellular space] + Succinate [extracellular space] | several | - | - | -
Sucrose ABC transporter (periplasm) | ATP [cytosol] + H2O [cytosol] + Sucrose [periplasm] -> ADP [cytosol] + H+ [cytosol] + Phosphate [cytosol] + Sucrose [cytosol] | several | - | WP_046766890.1 and WP_046766891.1 and WP_046767187.1 and WP_046768073.1 | -
Sulfate transport via ABC system | ATP [cytosol] + H2O [cytosol] + Sulfate [extracellular space] -> ADP [cytosol] + H+ [cytosol] + Phosphate [cytosol] + Sulfate [cytosol] | several | 3.6.3.25 | WP_046770456.1 or (WP_046770589.1 and WP_046770591.1 and WP_046770592.1 and WP_082155502.1) | -
Taurine transport via ABC system | ATP [cytosol] + H2O [cytosol] + Taurine [extracellular space] -> ADP [cytosol] + H+ [cytosol] + Phosphate [cytosol] + Taurine [cytosol] | several | 3.6.3.36 | WP_046766852.1 and WP_046767648.1 and WP_046772869.1 | -
L threonine reversible transport via proton symport | H+ [extracellular space] + L-Threonine [extracellular space] <-> H+ [cytosol] + L-Threonine [cytosol] | several | - | WP_052762035.1 | -
Trehalose  transport via ABC system | ATP [cytosol] + H2O [cytosol] + Trehalose [extracellular space] -> ADP [cytosol] + H+ [cytosol] + Phosphate [cytosol] + Trehalose [cytosol] | several | - | WP_046768499.1 and WP_046768500.1 and WP_082155188.1 | -
Thiosulfate transport via ABC system | ATP [cytosol] + H2O [cytosol] + Thiosulfate [extracellular space] -> ADP [cytosol] + H+ [cytosol] + Phosphate [cytosol] + Thiosulfate [cytosol] | several | 3.6.3.25 | WP_046770456.1 or (WP_046770589.1 and WP_046770591.1 and WP_046770592.1 and WP_082155502.1) | -
Uracil transport in via proton symport | H+ [extracellular space] + Uracil [extracellular space] -> H+ [cytosol] + Uracil [cytosol] | several | - | WP_046769197.1 | -
Urate permease | H+ [extracellular space] + Urate [extracellular space] <-> H+ [cytosol] + Urate [cytosol] | several | - | - | -
L-valine transport via ABC system | ATP [cytosol] + H2O [cytosol] + L-Valine [extracellular space] -> ADP [cytosol] + H+ [cytosol] + Phosphate [cytosol] + L-Valine [cytosol] | several | - | WP_046769991.1 and WP_046771612.1 and WP_046772120.1 and WP_082155740.1 and WP_082155822.1 | -
Xylotriose ABC transport | ATP [cytosol] + H2O [cytosol] + Xylotriose [extracellular space] -> ADP [cytosol] + H+ [cytosol] + Phosphate [cytosol] + Xylotriose [cytosol] | several | - | - | -
D-xylose transport via ABC system | ATP [cytosol] + H2O [cytosol] + D-Xylose [extracellular space] -> ADP [cytosol] + H+ [cytosol] + Phosphate [cytosol] + D-Xylose [cytosol] | several | - | (WP_046767340.1 and WP_046770497.1 and WP_046770498.1) or (WP_046768499.1 and WP_046768500.1 and WP_082155188.1) | -
Oligo-xylan ABC transport | ATP [cytosol] + H2O [cytosol] + Xylan (4 backbone units, 1 glcur side chain) [extracellular space] -> ADP [cytosol] + H+ [cytosol] + Phosphate [cytosol] + Xylan (4 backbone units, 1 glcur side chain) [cytosol] | several | - | - | -
Xylobiose ABC transport | ATP [cytosol] + H2O [cytosol] + Xylobiose [extracellular space] -> ADP [cytosol] + H+ [cytosol] + Phosphate [cytosol] + Xylobiose [cytosol] | several | - | - | -
D-xylose transport in via proton symport | H+ [extracellular space] + D-Xylose [extracellular space] -> H+ [cytosol] + D-Xylose [cytosol] | several | - | WP_046766500.1 | -
Cobalt transport via ABC system | ATP [cytosol] + H2O [cytosol] + Co2+ [extracellular space] -> ADP [cytosol] + Co2+ [cytosol] + H+ [cytosol] + Phosphate [cytosol] | several | - | WP_046772967.1 and WP_052763212.1 | -
Cobalt (Co+2) transport via diffusion (extracellular to cytoplasm) | Co2+ [cytosol] <-> Co2+ [extracellular space] | several | - | WP_082155417.1 | -
Copper transport via ABC system | ATP [cytosol] + H2O [cytosol] + Cu2+ [extracellular space] -> ADP [cytosol] + Cu2+ [cytosol] + H+ [cytosol] + Phosphate [cytosol] | several | 3.6.3.4 | WP_046768925.1 | -
Copper export via ATPase | ATP [cytosol] + Cu2+ [cytosol] + H2O [cytosol] -> ADP [cytosol] + H+ [cytosol] + Phosphate [cytosol] + Cu2+ [extracellular space] | several | 3.6.3.4 | WP_046768925.1 or WP_046770602.1 | -
Potassium ABC transporter | ATP [cytosol] + H2O [cytosol] + Potassium [extracellular space] -> ADP [cytosol] + H+ [cytosol] + Potassium [cytosol] + Phosphate [cytosol] | several | 3.6.3.12 | WP_046768831.1 and WP_046768832.1 and WP_082155234.1 | -
NAKtr | Potassium [cytosol] + Sodium [extracellular space] -> Sodium [cytosol] + Potassium [extracellular space] | several | - | WP_046770234.1 | -
Zinc transport out via antiport | Zinc [cytosol] + H+ [extracellular space] + Potassium [extracellular space] -> H+ [cytosol] + Potassium [cytosol] + Zinc [extracellular space] | several | - | WP_046771052.1 | -
Zinc transport via ABC system | ATP [cytosol] + H2O [cytosol] + Zinc [extracellular space] -> ADP [cytosol] + H+ [cytosol] + Phosphate [cytosol] + Zinc [cytosol] | several | 3.6.3.5 | (WP_046769842.1 and WP_046769843.1) or (WP_046770989.1 and WP_046770991.1 and WP_046770992.1) | -

Subsystem: Transport